Terpenoid biosynthesis in Fusarium tjaetaba

Class: Secondary metabolite biosynthesis. Proteins placed by automatic annotation (unreviewed entries).

Member: 4-hydroxybenzoate polyprenyltransferase (EC 2.5.1.39). Genes: FTJAE_12966 (A0A8H5QKM3)
  an all-trans-polyprenyl diphosphate + 4-hydroxybenzoate = a 4-hydroxy-3-(all-trans-polyprenyl)benzoate + diphosphate [RHEA:44504]
